MapMan bin: Cell division > DNA replication > maturation > ribonuclease H2 complex > subunit C
Species: Spirodela polyrhiza
Database: MapMan bin assignment (MapMan store resource 545)
Identifier: 13.1.4.1.3
Parent bin: Cell division > DNA replication > maturation > ribonuclease H2 complex

Genes assigned to this bin (1):
- spipo0g0039800
